DNA replication in Candidatus Nitrosocosmicus franklandianus

Class: Genetic information processing. Proteins placed by automatic annotation (unreviewed entries).

Member: ribonucleoside-diphosphate reductase (EC 1.17.4.1). Genes: NFRAN_1857 (A0A484ID80)
  a 2'-deoxyribonucleoside 5'-diphosphate + [thioredoxin]-disulfide + H2O = a ribonucleoside 5'-diphosphate + [thioredoxin]-dithiol [RHEA:23252]
